A KEGG organism pathway
Organism: Pseudomonas extremorientalis 1502IPR-01
Derived from the reference map by orthology, which does not show that the pathway is active here.
Only part of this genome's gene assignments is listed here.

Reactions
3,4-Dihydroxybenzoate => 3-Carboxy-cis,cis-muconate. 3,4-Dihydroxybenzoate + Oxygen <=> 3-Carboxy-cis,cis-muconate (R01631, EC 1.13.11.3). Catalysed by protocatechuate 3,4-dioxygenase, beta subunit: pcaH (LUU92_07075).

The pathway described above: Polycyclic aromatic hydrocarbon degradation - Pseudomonas extremorientalis 1502IPR-01
KEGG pathway pext00624
Class: Metabolism > Xenobiotics biodegradation and metabolism
